L-phenylalanine degradation in Paracoccus denitrificans PD1222

Class: Amino-acid degradation. Proteins placed by automatic annotation (unreviewed entries).

Other members. Genes: Pden_3548 (A1B7X4)
